Organism: Sorghum bicolor
Source: MapMan bin assignment (PLAZA 5.0)

Genes assigned to this bin (4):
LOC8056767, LOC8064878, LOC8065850, LOC8086107

MapMan bin: RNA biosynthesis > RNA polymerase III-dependent transcription > TATA-box-binding protein (TBP)
Identifier: 15.4.1
Parent bin: RNA biosynthesis > RNA polymerase III-dependent transcription
